L-leucine biosynthesis in Halogranum amylolyticum

Class: Amino-acid biosynthesis. Proteins placed by automatic annotation (unreviewed entries).

Sub-pathway: L-leucine from 3-methyl-2-oxobutanoate
Step 2 of 4: 3-isopropylmalate dehydratase (EC 4.2.1.33). Genes: leuC (SAMN04487948_105306, A0A1H8SST7), SAMN04487948_105305 (A0A1H8STQ3)
  (2R,3S)-3-isopropylmalate = (2S)-2-isopropylmalate [RHEA:32287]
Step 4 of 4: branched-chain-amino-acid transaminase (EC 2.6.1.42). Genes: ilvE (SAMN04487948_103138, A0A1H8QI95)
  L-isoleucine + 2-oxoglutarate = (S)-3-methyl-2-oxopentanoate + L-glutamate [RHEA:24801]
  L-valine + 2-oxoglutarate = 3-methyl-2-oxobutanoate + L-glutamate [RHEA:24813]
  L-leucine + 2-oxoglutarate = 4-methyl-2-oxopentanoate + L-glutamate [RHEA:18321]
